Tetrahydrofolate biosynthesis in Ogataea parapolymorpha DL-1

Class: Cofactor biosynthesis. Proteins placed by automatic annotation (unreviewed entries).

Sub-pathway: 4-aminobenzoate from chorismate
Step 1 of 2: aminodeoxychorismate synthase (EC 2.6.1.85). Genes: HPODL_00214 (W1QIJ8)
  chorismate + L-glutamine = 4-amino-4-deoxychorismate + L-glutamate [RHEA:11672]

Sub-pathway: 7,8-dihydrofolate from 2-amino-4-hydroxy-6-hydroxymethyl-7,8-dihydropteridine diphosphate and 4-aminobenzoate
Step 1 of 2: dihydropteroate synthase (EC 2.5.1.15); 2-amino-4-hydroxy-6-hydroxymethyldihydropteridine diphosphokinase (EC 2.7.6.3); dihydroneopterin aldolase (EC 4.1.2.25). Genes: HPODL_02556 (W1Q7M1)
  (7,8-dihydropterin-6-yl)methyl diphosphate + 4-aminobenzoate = 7,8-dihydropteroate + diphosphate [RHEA:19949]
  6-hydroxymethyl-7,8-dihydropterin + ATP = (7,8-dihydropterin-6-yl)methyl diphosphate + AMP + H(+) [RHEA:11412]
  7,8-dihydroneopterin = 6-hydroxymethyl-7,8-dihydropterin + glycolaldehyde [RHEA:10540]

Not placed at a step:
Other members. Genes: HPODL_04434 (W1QCR3)
